One subsystem of EMBL GEMs Lactobacillus backii TMW 1 1989, a genome-scale metabolic model of Lactobacillus backii TMW 1 1989: 3 reactions and 4 genes.
The model file names no subsystems; reactions are grouped by the subsystem or pathway that their identifiers have in BiGG, VMH, KEGG or MetaCyc, so a group may be only a fragment of its pathway.

1. Methylglyoxal synthase, EC 4.2.3.3
   Dihydroxyacetone phosphate → Methylglyoxal + Phosphate  (cytosol)
   Genes: AYR53_RS12240 (can also be spontaneous)

2. Aldose reductase (methylglyoxal), EC 1.1.1.-
   H+ + Methylglyoxal + NADPH → Acetol + NADP+  (cytosol)
   Genes: AYR53_RS06715 or AYR53_RS02640

3. L-Lactaldehyde:NADP+ 1-oxidoreductase, EC 1.2.1.49
   H+ + Methylglyoxal + NADPH → L-Lactaldehyde + NADP+  (cytosol)
   Genes: AYR53_RS06010

Genes: AYR53_RS06715, AYR53_RS02640, AYR53_RS06010, AYR53_RS12240

Subsystem: Methylglyoxal Metabolism